A KEGG organism pathway
Organism: Aliarcobacter faecis (Prokaryotes > Bacteria > Campylobacterota > Aliarcobacter)
Derived from the reference map by orthology, which does not show that the pathway is active here.

[Genes]
  AFAEC_0894: two-component system response regulator [K18344]
  ddlA (AFAEC_1513): D-alanine--D-alanine ligase [K01921; EC 6.3.2.4]
  alr (AFAEC_1329): alanine racemase [K01775; EC 5.1.1.1]
  murF (AFAEC_1511): D-alanyl-D-alanine-adding enzyme [K01929; EC 6.3.2.10]
  mraY (AFAEC_0315): phospho-N-acetylmuramoyl-pentapeptide transferase [K01000; EC 2.7.8.13]
  murG (AFAEC_0305): N-acetylglucosaminyl transferase [K02563; EC 2.4.1.227]

Name of this pathway: Vancomycin resistance - Aliarcobacter faecis
KEGG pathway afc01502
Class: Human Diseases > Drug resistance: antimicrobial
